Organism: Pan paniscus
Source: Rat Genome Database Pathway Ontology annotations
Evidence codes: ISO sequence orthology

Genes annotated directly (2):
- AMD1 (adenosylmethionine decarboxylase 1): ISO PMID:10430362
- ODC1 (ornithine decarboxylase 1): ISO PMID:10430362

Pathway: putrescine metabolic pathway
Putrescine, spermidine and spermine are the only polyamines synthesized in mammalian cells. Putrescine, derived from L-ornithine, an important component of the urea cycle, is the substrate for the formation of spermidine, which is in turn the substrate for spermine formation.
Identifier: PW:0000226
Parent terms: is a polyamine metabolic pathway
